Organism: Ceratophyllum demersum
Source: MapMan bin assignment (PLAZA 5.0)

Genes assigned to this bin (2):
- CDE01G0619
- CDE05G0870

MapMan bin: Cell cycle organisation > organellar DNA replication > DNA polymerase (POP)
Identifier: 13.5.1
Parent bin: Cell cycle organisation > organellar DNA replication
